# Cellular respiration

Organism: Spirodela polyrhiza
Source: MapMan bin assignment (PLAZA 5.0)

Cellular respiration > glycolysis (26):
Spipo0G0009000, Spipo0G0086000, Spipo12G0040000, Spipo12G0044000, Spipo13G0052100, Spipo14G0015200, Spipo14G0017300, Spipo16G0028600, Spipo16G0033500, Spipo1G0027000, Spipo1G0040900, Spipo21G0032100, Spipo22G0023500, Spipo22G0037600, Spipo23G0007200, Spipo27G0016700, Spipo2G0002900, Spipo31G0000200, Spipo3G0048100, Spipo4G0088000, Spipo5G0014400, Spipo5G0047100, Spipo7G0023900, Spipo7G0066600, Spipo8G0039300,
Spipo9G0033600

Cellular respiration > pyruvate oxidation (7):
Spipo11G0004500 Spipo3G0012700 Spipo3G0070300 Spipo6G0001000 Spipo6G0025500 Spipo6G0029900 Spipo6G0031100

Cellular respiration > tricarboxylic acid cycle (29):
Spipo0G0041500 Spipo11G0040400 Spipo13G0009600 Spipo14G0023600 Spipo14G0049300 Spipo17G0027400 Spipo1G0005900 Spipo1G0035400 Spipo1G0045100 Spipo23G0024100 Spipo26G0016700 Spipo26G0020300 Spipo27G0004800 Spipo27G0004900 Spipo29G0021700 Spipo2G0104200 Spipo3G0029500 Spipo3G0102100 Spipo4G0064400 Spipo4G0079000 Spipo5G0015300 Spipo5G0057800 Spipo5G0067100 Spipo6G0021000 Spipo6G0029900
Spipo7G0038300 Spipo7G0064200 Spipo9G0041500 Spipo9G0067900

Cellular respiration > oxidative phosphorylation (94):
- Spipo0G0003300
- Spipo0G0004500
- Spipo0G0043100
- Spipo0G0047900
- Spipo0G0067000
- Spipo0G0084200
- Spipo0G0090300
- Spipo0G0126600
- Spipo0G0140400
- Spipo10G0011500
- Spipo11G0008300
- Spipo11G0024500
- Spipo11G0025300
- Spipo12G0033900
- Spipo12G0045700
- Spipo13G0025000
- Spipo14G0015400
- Spipo14G0026300
- Spipo14G0046200
- Spipo16G0010300
- Spipo16G0017000
- Spipo16G0043800
- Spipo16G0054200
- Spipo16G0054400
- Spipo17G0021900
- Spipo18G0015800
- Spipo18G0025100
- Spipo18G0029400
- Spipo18G0038900
- Spipo19G0010800
- Spipo19G0025000
- Spipo1G0005100
- Spipo1G0009200
- Spipo1G0051400
- Spipo1G0099800
- Spipo1G0121300
- Spipo20G0014500
- Spipo20G0025000
- Spipo21G0005000
- Spipo22G0002500
- Spipo22G0013600
- Spipo22G0023300
- Spipo23G0021800
- Spipo23G0036300
- Spipo24G0002600
- Spipo25G0005200
- Spipo25G0009100
- Spipo25G0011400
- Spipo26G0021900
- Spipo27G0012500
- Spipo28G0001300
- Spipo29G0023000
- Spipo29G0027600
- Spipo2G0029700
- Spipo2G0045200
- Spipo2G0050300
- Spipo2G0099600
- Spipo2G0105200
- Spipo30G0002500
- Spipo30G0005300
- Spipo30G0006200
- Spipo3G0005800
- Spipo3G0028900
- Spipo3G0044100
- Spipo3G0048200
- Spipo3G0104100
- Spipo4G0051600
- Spipo4G0077400
- Spipo4G0099600
- Spipo4G0102700
- Spipo4G0109900
- Spipo5G0009200
- Spipo5G0016400
- Spipo5G0073900
- Spipo6G0016700
- Spipo6G0028500
- Spipo6G0050400
- Spipo6G0053100
- Spipo7G0023000
- Spipo7G0044600
- Spipo7G0069200
- Spipo8G0006700
- Spipo8G0015600
- Spipo8G0038200
- Spipo8G0038300
- Spipo8G0042100
- Spipo8G0043200
- Spipo8G0060300
- Spipo8G0066100
- Spipo9G0008900
- Spipo9G0016700
- Spipo9G0017700
- Spipo9G0038300
- Spipo9G0039300

Identifier: 2
Child terms with annotated genes: Cellular respiration > glycolysis (26); Cellular respiration > pyruvate oxidation (7); Cellular respiration > tricarboxylic acid cycle (29); Cellular respiration > oxidative phosphorylation (94)
